A KEGG organism pathway
Organism: Kwoniella shivajii (Eukaryotes > Fungi > Basidiomycetes > Tremellomycetes)
Genes are placed on KEGG's reference pathway by orthology. The organism may not use every step.

## Genes
* IL334_000111 (87952242): (RefSeq) actin [K05692]
* IL334_006068 (87958198): (RefSeq) uncharacterized protein [K08492]
* IL334_004805 (87956936): (RefSeq) uncharacterized protein [K08517]
* IL334_004106 (87956237): (RefSeq) uncharacterized protein [K00914; EC 2.7.1.137]
* IL334_005345 (87957476): (RefSeq) uncharacterized protein [K12182]
* IL334_006698 (87958828): (RefSeq) V-type ATPase, [K02145; EC 7.1.2.2]
* IL334_007093 (87959223): (RefSeq) uncharacterized protein [K02147]
* IL334_002697 (87954828): (RefSeq) uncharacterized protein [K02148]
* IL334_005177 (87957308): (RefSeq) uncharacterized protein [K02149]
* IL334_002522 (87954653): (RefSeq) uncharacterized protein [K02150]
* IL334_005952 (87958082): (RefSeq) V-type ATPase, F subunit [K02151]
* IL334_006300 (87958430): (RefSeq) V-type ATPase, G subunit [K02152]
* IL334_003555 (87955686): (RefSeq) V-type proton ATPase subunit E [K02153]
* IL334_004595 (87956726): (RefSeq) uncharacterized protein [K02154]
* IL334_000232 (87952363): (RefSeq) uncharacterized protein [K02146]
* IL334_007734 (87959864): (RefSeq) uncharacterized protein [K02144]
* IL334_000349 (87952480): (RefSeq) V-type proton ATPase proteolipid subunit [K02155]
* IL334_003442 (87955573): (RefSeq) V-type proton ATPase proteolipid subunit 2 [K02155]
* IL334_001473 (87953604): (RefSeq) V-type ATPase, [K03661]

Name of this pathway: Phagosome - Kwoniella shivajii
KEGG pathway ksh04145
Class: Cellular Processes > Transport and catabolism

Phagocytosis is the process of taking in relatively large particles by a cell, and is a central mechanism in the tissue remodeling, inflammation, and defense against infectious agents. A phagosome is formed when the specific receptors on the phagocyte surface recognize ligands on the particle surface. After formation, nascent phagosomes progressively acquire digestive characteristics. This maturation of phagosomes involves regulated interaction with the other membrane organelles, including recycling endosomes, late endosomes and lysosomes. The fusion of phagosomes and lysosomes releases toxic products that kill most bacteria and degrade them into fragments. However, some bacteria have strategies to escape the bactericidal mechanisms associated with phagocytosis and survive within host phagocytes.
